# Wolbachia endosymbiont of Drosophila simulans wNo

Carbohydrate-active enzymes of this genome, by CAZy family (locus or protein name [GenBank protein]).
Taxonomy ID: 1236908
Lineage: cellular organisms; Bacteria; Pseudomonadati; Pseudomonadota; Alphaproteobacteria; Rickettsiales; Anaplasmataceae; Wolbachieae; Wolbachia; unclassified Wolbachia; Wolbachia endosymbiont of Drosophila simulans
Glycoside Hydrolases (GH) in 2 proteins; GlycosylTransferases (GT) in 4 proteins; Carbohydrate Esterases (CE) in 1 proteins

GH5
  wNo_05690 [AGJ98986.1]
GH25
  wNo_05320 [AGJ98953.1]
GT2
  wNo_03160 [AGJ98750.1]
GT4
  wNo_02080 [AGJ98645.1]
GT28
  wNo_05240 (MurG) [AGJ98945.1]
GT119
  wNo_05050 (RodA) [AGJ98927.1]
CE4
  wNo_02760 [AGJ98711.1]